AGORA2 Paeniclostridium sordellii W2975, a genome-scale metabolic model of Paeniclostridium sordellii W2975: subsystems with one or two reactions
Reactions are grouped by the subsystem they have in other AGORA2 strains.

Benzoate degradation
- CoA + 3-Oxoadipyl-CoA -> Acetyl-CoA + Succinyl-CoA in the cytoplasm. 3-oxoadipyl-CoA thiolase (EC 2.3.1.174), no gene assigned.

Tyrosine metabolism
- 5-Carboxy-2-oxohept-3-enedioate + H+ -> 2-Hydroxyhepta-2-4-dienedioate + CO2 in the cytoplasm. 5 carboxy 2 oxohept 3 enedioate decarboxylation (EC 4.1.1.68), encoded by Paeniclostridium_sordellii_W2975__.RAST.CDS.631.
- 2-Oxoglutarate + L-tyrosine <-> 3-(4-hydroxyphenyl)pyruvate + L-glutamate in the cytoplasm. Tyrosine Transaminase (EC 2.6.1.1, 2.6.1.5, 2.6.1.57, 2.6.1.9), encoded by Paeniclostridium_sordellii_W2975__.RAST.CDS.1355 or Paeniclostridium_sordellii_W2975__.RAST.CDS.1598 or Paeniclostridium_sordellii_W2975__.RAST.CDS.1634 or Paeniclostridium_sordellii_W2975__.RAST.CDS.2192 or Paeniclostridium_sordellii_W2975__.RAST.CDS.2678 or Paeniclostridium_sordellii_W2975__.RAST.CDS.1885 or Paeniclostridium_sordellii_W2975__.RAST.CDS.2892 or Paeniclostridium_sordellii_W2975__.RAST.CDS.2500 or Paeniclostridium_sordellii_W2975__.RAST.CDS.3308 or Paeniclostridium_sordellii_W2975__.RAST.CDS.1885.

Pentose and glucuronate interconversions
- L-arabinitol + NADP+ <-> L-arabinose + H+ + NADPH in the cytoplasm. L-arabinitol:NADP oxidoreductase (EC 1.1.1.21), encoded by Paeniclostridium_sordellii_W2975__.RAST.CDS.1494 or Paeniclostridium_sordellii_W2975__.RAST.CDS.954.
- H2O + 2 NAD+ + UDPglucose <-> 3 H+ + 2 NADH + UDP-D-glucuronate in the cytoplasm. UDPglucoseNAD+ oxidoreductase (EC 1.1.1.22), no gene assigned.

Tryptophan metabolism
- 2 Acetyl-CoA <-> Acetoacetyl-CoA + CoA in the cytoplasm. Acetyl Coenzyme A C-Acetyltransferase (EC 2.3.1.9), no gene assigned.
- H2O + L-tryptophan -> Indole + Ammonium + Pyruvate in the cytoplasm. Tryptophanase (L-tryptophan) irreversible, encoded by Paeniclostridium_sordellii_W2975__.RAST.CDS.1302.

Fatty acid oxidation
- acyl carrier protein + Acetyl-CoA <-> Acetyl-ACP + CoA in the cytoplasm. Acetyl Coenzyme A Acp Transacylase (EC 2.3.1.38), encoded by Paeniclostridium_sordellii_W2975__.RAST.CDS.1962 and Paeniclostridium_sordellii_W2975__.RAST.CDS.1957.
- acyl carrier protein + Malonyl-CoA <-> CoA + Malonyl-[acyl-carrier protein] in the cytoplasm. Malonyl Coenzyme A-Acp Transacylase (EC 2.3.1.85), encoded by Paeniclostridium_sordellii_W2975__.RAST.CDS.1960.

Sulfur metabolism
- 3 Oxidized ferredoxin + 3 H2O + Hydrogen sulfide <-> 3 Reduced ferredoxin + 2 H+ + Sulfite in the cytoplasm. Sulfite reductase (ferredoxin) (EC 1.8.7.1), encoded by Paeniclostridium_sordellii_W2975__.RAST.CDS.2297.
- H+ + NADPH + Oxidized thioredoxin <-> NADP+ + Reduced thioredoxin in the cytoplasm. Thioredoxin reductase (EC 1.8.1.9), encoded by Paeniclostridium_sordellii_W2975__.RAST.CDS.2573 or Paeniclostridium_sordellii_W2975__.RAST.CDS.1641 or Paeniclostridium_sordellii_W2975__.RAST.CDS.1857.

tRNA Charging
- L-Glutamyl-tRNA(Glu) + H+ + NADPH -> L-Glutamate 1-semialdehyde + NADP+ + tRNA (Glu) in the cytoplasm. glutamyl-tRNA reductase (EC 1.2.1.70), encoded by Paeniclostridium_sordellii_W2975__.RAST.CDS.1660.
- ATP + L-glutamate + tRNA (Glu) -> AMP + L-Glutamyl-tRNA(Glu) + Diphosphate in the cytoplasm. Glutamyl-tRNA synthetase (EC 6.1.1.17), encoded by Paeniclostridium_sordellii_W2975__.RAST.CDS.1728.

Tetrahydrobiopterin metabolism
- GTP + H2O -> 7,8-dihydroneopterin 3-triphosphate(4-) + Formate + H+ in the cytoplasm. GTP Cyclohydrolase I (EC 3.5.4.16), encoded by Paeniclostridium_sordellii_W2975__.RAST.CDS.767.

Miscellaneous
- CO2 + H2O <-> H+ + Bicarbonate in the cytoplasm. Carboxylic Acid Dissociation (EC 4.2.1.1), encoded by Paeniclostridium_sordellii_W2975__.RAST.CDS.3168.

Naphthalene degradation
- 2-Methylnaphthalene + Fumarate -> Naphthyl-2-methyl-succinic acid in the cytoplasm. Spore photoproduct lyase (EC 4.1.99.-), encoded by Paeniclostridium_sordellii_W2975__.RAST.CDS.1027.

Unassigned
- H+ + Oxaloacetate -> CO2 + Pyruvate in the cytoplasm. Oxaloacetate Decarboxylase (EC 1.1.1.38, 1.1.1.40, 4.1.1.-, 4.1.1.3), encoded by Paeniclostridium_sordellii_W2975__.RAST.CDS.2583 or Paeniclostridium_sordellii_W2975__.RAST.CDS.812 or Paeniclostridium_sordellii_W2975__.RAST.CDS.2580.

Oxidative phosphorylation
- H2O + Diphosphate -> H+ + 2 phosphate in the cytoplasm. Inorganic Diphosphatase (EC 3.6.1.1), encoded by Paeniclostridium_sordellii_W2975__.RAST.CDS.3065.

Lipoate metabolism
- ATP + Lipoate <-> lipoyl-AMP(1-) + Diphosphate in the cytoplasm. RE1944 (EC 2.3.1.65), encoded by Paeniclostridium_sordellii_W2975__.RAST.CDS.2975.

Biosynthesis of siderophore group nonribosomal peptides
- Isochorismate -> Pyruvate + Salicylic acid, o-Hydroxybenzoic acid in the cytoplasm. Isochorismate pyruvate-lyase (salicylate-forming) (EC 4.1.99.-), encoded by Paeniclostridium_sordellii_W2975__.RAST.CDS.1027.

Selenoamino acid metabolism
- ATP + H2O + Selenide -> AMP + phosphate + Selenophosphate in the cytoplasm. Selenophosphate Synthase (EC 2.7.9.3), encoded by Paeniclostridium_sordellii_W2975__.RAST.CDS.1542.

ROS detoxification
- 2 H+ + 2 superoxide -> Hydrogen peroxide + O2 in the cytoplasm. Superoxide Dismutase (EC 1.15.1.1), encoded by Paeniclostridium_sordellii_W2975__.RAST.CDS.2380 or Paeniclostridium_sordellii_W2975__.RAST.CDS.2348.
- Hydrogen peroxide + Reduced thioredoxin -> 2 H2O + Oxidized thioredoxin in the cytoplasm. hydrogen peroxide reductase (thioredoxin) (EC 1.11.1.7), encoded by Paeniclostridium_sordellii_W2975__.RAST.CDS.1642 or Paeniclostridium_sordellii_W2975__.RAST.CDS.2574 or Paeniclostridium_sordellii_W2975__.RAST.CDS.1856.

Nucleotide sugar metabolism
- dTDP-glucose(2-) -> dTDP-4-dehydro-6-deoxy-alpha-D-glucose(2-) + H2O in the cytoplasm. DTDPglucose 4, 6-Dehydratase (EC 4.2.1.46), encoded by Paeniclostridium_sordellii_W2975__.RAST.CDS.1031.

Others
- H2O + Peptide-L-methionine + Oxidized thioredoxin <-> Peptide-L-methionine (R)-S-oxide + Reduced thioredoxin in the cytoplasm. Peptide-methionine thioredoxin-disulfide S-oxidoreductase, encoded by Paeniclostridium_sordellii_W2975__.RAST.CDS.3176.